NAD Metabolism in Anaeroarcus burkinensis DSM 6283
Subsystem of EMBL GEMs Anaeroarcus burkinensis DSM 6283, a genome-scale metabolic model of Anaeroarcus burkinensis DSM 6283. It holds 5 reactions and 4 genes.
The model file names no subsystems; reactions are grouped by the subsystem or pathway that their identifiers have in BiGG, VMH, KEGG or MetaCyc, so a group may be only a fragment of its pathway.

reaction | equation | compartment | EC | gene rule | PMID
NADS2: Nicotinate-mononucleotide adenylyltransferase | ATP + Deamino-NAD+ + L-Glutamine + H2O -> AMP + L-Glutamate + H+ + NAD+ + Diphosphate | cytosol | 6.3.5.1 | WP_037351126.1 | -
NMNHYD: Nicotinamide ribonucleotide phosphohydrolase | H2O + NMN -> Phosphate + N Ribosylnicotinamide C11H15N2O5 | cytosol | 3.1.3.5 | WP_027937323.1 or WP_027937410.1 or WP_027938685.1 | -
PNP: Purine nucleoside phosphorylase | Phosphate + N Ribosylnicotinamide C11H15N2O5 <-> H+ + Nicotinamide + Alpha-D-Ribose 1-phosphate | cytosol | 2.4.2.1 | - | -
NICRNS: Nicotinate D-ribonucleotide synthase (ATP) | ATP + Nicotinate D-ribonucleoside -> ADP + H+ + Nicotinate D-ribonucleotide | cytosol | 2.7.1.173 | WP_027937323.1 or WP_027938685.1 | -
NT5C: 5'-nucleotidase | H2O + Nicotinate D-ribonucleotide -> Phosphate + Nicotinate D-ribonucleoside | cytosol | 3.1.3.5 | WP_027937323.1 or WP_027937410.1 | -

Genes: WP_037351126.1, WP_027937323.1, WP_027938685.1, WP_027937410.1